(R)-mevalonate biosynthesis in Monilinia vaccinii-corymbosi

Class: Metabolic intermediate biosynthesis. Proteins placed by automatic annotation (unreviewed entries).

Sub-pathway: (R)-mevalonate from acetyl-CoA
Step 3 of 3: hydroxymethylglutaryl-CoA reductase (NADPH) (EC 1.1.1.34). Genes: DSL72_003810 (A0A8A3P9D0)
  (R)-mevalonate + 2 NADP(+) + CoA = (3S)-3-hydroxy-3-methylglutaryl-CoA + 2 NADPH + 2 H(+) [RHEA:15989]
